One subsystem of Gut microbiome atlas model msp_0705, a genome-scale metabolic model of unclassified Lachnoclostridium (metagenomic species pangenome msp_0705): 20 reactions.
The model file names no subsystems; reactions are grouped by the subsystem or pathway that their identifiers have in BiGG, VMH, KEGG or MetaCyc, so a group may be only a fragment of its pathway.

reaction | equation | compartment | EC | gene rule | PMID
ATP:L-aspartate 4-phosphotransferase | ATP + L-Aspartate + H+ <=> ADP + 4-Phospho-L-aspartate | cytosol | 2.7.2.4 | - | -
L-Aspartate-4-semialdehyde:NADP+ oxidoreductase (phosphorylating) | NADP + Phosphate + L-Aspartate4-semialdehyde <=> NADPH + 4-Phospho-L-aspartate | cytosol | 1.2.1.11 | - | -
Sarcosine:oxygen oxidoreductase (demethylating) | H2O + O2 + Sarcosine => H2O2 + Glycine + Formaldehyde | cytosol | 1.5.3.1 | - | -
Glycine:2-oxoglutarate aminotransferase | 2-Oxoglutarate + Glycine <=> L-Glutamate + Glyoxalate | cytosol | 2.6.1.4 | - | -
3-Phosphoserine:2-oxoglutarate aminotransferase | 2-Oxoglutarate + phosphoserine <=> L-Glutamate + 3-Phosphonooxypyruvate | cytosol | 2.6.1.52 | - | -
L-2,4-diaminobutyrate:2-oxoglutarate 4-aminotransferase | L-Glutamate + L-Aspartate4-semialdehyde <=> 2-Oxoglutarate + L-2,4-Diaminobutyrate | cytosol | 2.6.1.76 | - | -
L-2,4-diaminobutanoate carboxy-lyase | H+ + L-2,4-Diaminobutyrate => CO2 + 1,3-Propanediamine | cytosol | 4.1.1.86 | - | -
3-Phospho-D-glycerate:NAD+ 2-oxidoreductase | NADH + H+ + 3-Phosphonooxypyruvate => NAD + 3-Phosphoglycerate | cytosol | 1.1.1.95 | - | -
L-Threonine acetaldehyde-lyase | Glycine + Acetaldehyde => L-Threonine | cytosol | 4.1.2.5 | - | -
L-threonine ammonia-lyase | L-Threonine => NH3 + 2-Oxobutyrate | cytosol | 4.3.1.19 | - | -
L-Cystathionine Lysteine-lyase (deaminating) | H2O + Cystathionine <=> NH3 + L-Cysteine + 2-Oxobutyrate | cytosol | 4.4.1.1 | - | -
5,10-Methylenetetrahydrofolate:glycine hydroxymethyltransferase | H2O + Glycine + 5-10-Methylenetetrahydrofolate <=> L-Serine + Tetrahydrofolate | cytosol | 2.1.2.1 | - | -
L-serine ammonia-lyase | L-Serine => NH3 + Pyruvate | cytosol | 4.2.1.13, 4.3.1.15, 4.3.1.17, 4.3.1.19 | - | -
L-Serine hydro-lyase (adding indoleglycerol-phosphate) | L-Serine + Indoleglycerol phosphate => H2O + L-Tryptophan + Glyceraldehyde3-phosphate | cytosol | 4.2.1.20 | - | -
D-Glycerate:NADP+ 2-oxidoreductase | NADH + H+ + Hydroxypyruvate => NAD + Glycerate | cytosol | 1.1.1.26, 1.1.1.29, 1.1.1.81 | - | -
D-Glycerate:NADP+ 2-oxidoreductase | NADPH + H+ + Hydroxypyruvate => NADP + Glycerate | cytosol | 1.1.1.79, 1.1.1.81 | - | -
O-Phospho-L-homoserine phospho-lyase (adding water) | H2O + O-Phospho-L-homoserine => Phosphate + H+ + L-Threonine | cytosol | 4.2.3.1, 4.2.99.2 | - | -
Aminoacetone:oxygen oxidoreductase(deaminating)(flavin-containing) | H2O + O2 + Aminoacetone => NH3 + H2O2 + 2-Oxopropanal | cytosol | 1.4.3.4, 1.4.3.6, 1.4.3.21 | - | -
L-Allothreonine acetaldehyde-lyase | L-Allothreonine => Glycine + Acetaldehyde | cytosol | 4.1.2.5 | - | -
dihydrolipoylprotein:NAD+ oxidoreductase | NAD + Dihydrolipolprotein <=> NADH + H+ + Lipoylprotein | cytosol | 1.8.1.4 | - | -

Subsystem: Glycine, serine and threonine metabolism